A KEGG organism pathway
Organism: Apteryx mantelli mantelli (North Island brown kiwi) (Eukaryotes > Animals > Birds > Palaeognathae)
The steps and any description are KEGG's general ones. This genome's genes are matched to them by orthology.

Interactions and regulation (reference wiring, genes placed by orthology):
Key: -> activation, -| inhibition, => induced expression, =| repressed expression, --- binding, -+- dissociation, ..> indirect effect, -/- lost interaction, ... state change.
Erastin -| SLC7A11/106488391 [SLC7A11]
Sorafenib (USAN/INN) -| SLC7A11/106488391 [SLC7A11]
L-Glutamate -| SLC7A11/106488391 [SLC7A11]
Sulfasalazine (USP/INN) -| SLC7A11/106488391 [SLC7A11]
RSL3 -| GPX4
Fe3+ --- TF
TF --- TFRC
TFRC --- TF
PCBP2 --- Fe2+
VDAC2/VDAC3 -> Hydroxyl radical/Hydrogen peroxide (indirect effect)
106483650 [CYBB] -> Hydroxyl radical/Hydrogen peroxide (indirect effect)
Fe3+ --- FTH1
NCOA4 --- FTH1

Genes:
106488391: cystine/glutamate transporter-like [K13869]
SLC7A11 (106491883): solute carrier family 7 member 11 [K13869]
GCLC (106493252): glutamate-cysteine ligase catalytic subunit [K11204; EC 6.3.2.2]
GCLM (106499775): glutamate-cysteine ligase modifier subunit [K11205]
GSS (106490167): glutathione synthetase [K21456; EC 6.3.2.3]
GPX4 (106493531): glutathione peroxidase 4 [K05361; EC 1.11.1.12]
ACSL5 (106483730): acyl-CoA synthetase long-chain family member 5 [K01897; EC 6.2.1.3]
ACSL3 (106485894): acyl-CoA synthetase long-chain family member 3 [K01897; EC 6.2.1.3]
ACSL6 (106487255): acyl-CoA synthetase long-chain family member 6 [K01897; EC 6.2.1.3]
ACSL4 (106482659): acyl-CoA synthetase long-chain family member 4 [K01897; EC 6.2.1.3]
ACSL1 (106484044): acyl-CoA synthetase long-chain family member 1 [K01897; EC 6.2.1.3]
LPCAT3 (106497265): lysophosphatidylcholine acyltransferase 3 [K13515; EC 2.3.1.23, 2.3.1.-]
SATL1 (106487569): spermidine/spermine N1-acetyl transferase-like 1 [K00657; EC 2.3.1.57]
SAT1 (106492181): spermidine/spermine N1-acetyltransferase 1 [K00657; EC 2.3.1.57]
TF (106492614): transferrin [K14736]
TFRC (106498260): transferrin receptor [K06503]
STEAP3 (106498483): STEAP3 metalloreductase [K10142; EC 1.16.1.-]
106485343: natural resistance-associated macrophage protein 2-like [K21398]
SLC39A8 (106491828): solute carrier family 39 member 8 [K14714]
SLC39A14 (106499980): solute carrier family 39 member 14 [K14720]
PCBP2 (106496935): poly(rC) binding protein 2 [K13162]
SLC40A1 (106499131): solute carrier family 40 member 1 [K14685]
CP (106484172): ceruloplasmin [K13624; EC 1.16.3.1]
FTH1 (106490041): ferritin heavy chain 1 [K00522; EC 1.16.3.1]
MAP1LC3B (106496348): microtubule associated protein 1 light chain 3 beta [K10435]
106500184: microtubule-associated proteins 1A/1B light chain 3C-like [K10435]
MAP1LC3C (106485407): microtubule associated protein 1 light chain 3 gamma [K10435]
MAP1LC3A (106486227): microtubule associated protein 1 light chain 3 alpha [K10435]
ATG5 (106489696): autophagy related 5 [K08339]
ATG7 (106486669): autophagy related 7 [K08337]
NCOA4 (106499875): nuclear receptor coactivator 4 [K09289]
HMOX1 (106488415): heme oxygenase 1 [K00510; EC 1.14.14.18]
VDAC2 (106498931): voltage dependent anion channel 2 [K15040]
VDAC3 (106487778): voltage dependent anion channel 3 [K15041]
106483650: cytochrome b-245 heavy chain [K21421; EC 1.-.-.-]

Name of this pathway: Ferroptosis - Apteryx mantelli mantelli (North Island brown kiwi)
KEGG pathway aam04216
Class: Cellular Processes > Cell growth and death
